Folate metabolism in Collinsella aerofaciens ERR2230087
Subsystem of AGORA2 Collinsella aerofaciens ERR2230087, a genome-scale metabolic model of Collinsella aerofaciens ERR2230087, version 2.01. It holds 21 reactions and 11 genes.

1. alkaline phosphatase (Dihydroneopterin) (AKP1), EC 3.1.3.1
   7,8-dihydroneopterin 3-triphosphate(4-) + 3 H2O => Dihydroneopterin + 2 H+ + 3 phosphate  (cytosol)
   Genes: ERR2230087.contigs.RAST.CDS.746

2. dihydroneopterin aldolase (DHNPA), EC 4.1.2.25
   Dihydroneopterin => 2-Amino-4-hydroxy-6-hydroxymethyl-7,8-dihydropteridine + glycolaldehyde  (cytosol)
   Genes: ERR2230087.contigs.RAST.CDS.747

3. dihydropteroate synthase (DHPS), EC 2.5.1.15
   2-Amino-4-hydroxy-6-hydroxymethyl-7,8-dihydropteridine + 4-Aminobenzoate => Dihydropteroate + H2O  (cytosol)
   Genes: ERR2230087.contigs.RAST.CDS.1178

4. dihydrofolate synthase (DHFS), EC 6.3.2.12
   ATP + Dihydropteroate + L-glutamate => ADP + 7,8-Dihydrofolate + H+ + phosphate  (cytosol)
   Genes: ERR2230087.contigs.RAST.CDS.1397 and ERR2230087.contigs.RAST.CDS.1397

5. dihydrofolate reductase (DHFOR2), EC 1.5.1.3
   7,8-Dihydrofolate + NADP+ <=> Folate + NADPH  (cytosol)
   Genes: ERR2230087.contigs.RAST.CDS.545

6. Dihydrofolate Reductase (DHFR), EC 1.5.1.3
   7,8-Dihydrofolate + H+ + NADPH <=> NADP+ + 5,6,7,8-Tetrahydrofolate  (cytosol)
   Genes: ERR2230087.contigs.RAST.CDS.545

7. TetrahydrofolateL-glutamate gamma-ligase (ADP-forming) (FPGS_tm), EC 6.3.2.17
   ATP + L-glutamate + 5,6,7,8-Tetrahydrofolate => ADP + H+ + phosphate + Tetrahydrofolyl-[Glu](2)  (cytosol)
   Genes: ERR2230087.contigs.RAST.CDS.1397 and ERR2230087.contigs.RAST.CDS.1397

8. Formate-Tetrahydrofolate Ligase (FTHFL), EC 6.3.2.17
   ATP + Formate + 5,6,7,8-Tetrahydrofolate => 10-Formyltetrahydrofolate + ADP + phosphate  (cytosol)
   Genes: ERR2230087.contigs.RAST.CDS.628

9. Folylpolyglutamate Synthetase (10Fthf) (FPGS7), EC 6.3.2.17
   10-Formyltetrahydrofolate + ATP + 4 L-glutamate => 10-formyltetrahydrofolate-[Glu](5) + ADP + 3 H2O + H+ + phosphate  (cytosol)
   Genes: ERR2230087.contigs.RAST.CDS.1397 and ERR2230087.contigs.RAST.CDS.1397

10. Methenyltetrahydrofolate Cyclohydrolase (MTHFC), EC 3.5.4.9
   H2O + 5,10-Methenyltetrahydrofolate <=> 10-Formyltetrahydrofolate + H+  (cytosol)
   Genes: ERR2230087.contigs.RAST.CDS.628 or (ERR2230087.contigs.RAST.CDS.421 and ERR2230087.contigs.RAST.CDS.421)

11. 2-amino-4-hydroxy-6-hydroxymethyldihydropteridine diphosphokinase (HPPK), EC 2.7.6.3
   2-Amino-4-hydroxy-6-hydroxymethyl-7,8-dihydropteridine + ATP => 2-Amino-4-hydroxy-6-hydroxymethyl-7,8-dihydropteridine diphosphate + AMP + H+  (cytosol)
   Genes: ERR2230087.contigs.RAST.CDS.747

12. dihydropteroate synthase (FOLD3), EC 2.5.1.15
   2-Amino-4-hydroxy-6-hydroxymethyl-7,8-dihydropteridine diphosphate + 4-Aminobenzoate => Dihydropteroate + Diphosphate  (cytosol)
   Genes: ERR2230087.contigs.RAST.CDS.1178

13. Meso-diaminopimelate D-dehydrogenase (DAPMDH), EC 1.4.1.16
   meso-2,6-Diaminoheptanedioate + H2O + NADP+ <=> H+ + L-2-Amino-6-oxopimelate + NADPH + Ammonium  (cytosol)

14. Formiminotetrahydrofolate Cyclodeaminase (Ec 4.3.1.4) (FORTHFC), EC 3.2.1.18
   5-Formiminotetrahydrofolate + 2 H+ <=> 5,10-Methenyltetrahydrofolate + Ammonium  (cytosol)
   Genes: ERR2230087.contigs.RAST.CDS.422

15. Methylenetetrahydrofolate Dehydrogenase (NADP) (MTHFD), EC 1.5.1.5
   5,10-Methylenetetrahydrofolate + NADP+ <=> 5,10-Methenyltetrahydrofolate + NADPH  (cytosol)
   Genes: ERR2230087.contigs.RAST.CDS.421 and ERR2230087.contigs.RAST.CDS.421

16. 5-Formethyltetrahydrofolate Cyclo-Ligase (FTHFCL), EC 6.3.3.2
   5-formyltetrahydrofolate(2-) + ATP => ADP + 5,10-Methenyltetrahydrofolate + phosphate  (cytosol)
   Genes: ERR2230087.contigs.RAST.CDS.119

17. methylenetetrahydrofolate reductase NADPH2 (METFR), EC 1.5.1.20
   5-Methyltetrahydrofolate + NADP+ <=> 2 H+ + 5,10-Methylenetetrahydrofolate + NADPH  (cytosol)
   Genes: ERR2230087.contigs.RAST.CDS.1256

18. GTP 7, 8-8, 9-Dihydrolase (r0120), EC 3.5.4.16
   GTP + H2O => Formamidopyrimidine nucleoside triphosphate  (cytosol)
   Genes: ERR2230087.contigs.RAST.CDS.745

19. Formamidopyrimidine Nucleoside Triphosphate 7, 8-8, 9-Dihydrolase (r0775), EC 3.5.4.16
   Formamidopyrimidine nucleoside triphosphate + H2O => 2,5-Diaminopyrimidine nucleoside triphosphate + Formate + H+  (cytosol)
   Genes: ERR2230087.contigs.RAST.CDS.745

20. GTP 7, 8-8, 9-Dihydrolase (r0777), EC 3.5.4.16
   2,5-Diaminopyrimidine nucleoside triphosphate => 2,5-Diamino-6-(5-triphosphoryl-3,4-trihydroxy-2-oxopentyl)- amino-4-oxopyrimidine  (cytosol)
   Genes: ERR2230087.contigs.RAST.CDS.745

21. 2-Amino-4-Hydroxy-6- (Erythro-1, 2, 3-Trihydroxypropyl) Dihydropteridine Triphosphate 7, 8-8, 9-Dihydrolase (r0708), EC 3.5.4.16
   7,8-dihydroneopterin 3-triphosphate(4-) + H2O => 2,5-Diamino-6-(5-triphosphoryl-3,4-trihydroxy-2-oxopentyl)- amino-4-oxopyrimidine  (cytosol)
   Genes: ERR2230087.contigs.RAST.CDS.745